Protein biosynthesis > organelle machinery > mitochondrial ribosome > large ribosomal subunit proteome > component mtRPL22
Citrus clementina, MapMan bin assignment (PLAZA 5.0)

Identifier: 17.7.1.1.21
Parent bin: Protein biosynthesis > organelle machinery > mitochondrial ribosome > large ribosomal subunit proteome

Genes assigned to this bin (1):
- LOC18038094 (uncharacterized LOC18038094)
